A KEGG organism pathway
Organism: Trachemys scripta elegans (red-eared slider) (Eukaryotes > Animals > Reptiles > Testudines)
Projected from a reference pathway through KEGG orthologs, so not all of it need apply to this organism.

Interactions and regulation (reference wiring, genes placed by orthology):
* Key: -> activation, -| inhibition, => induced expression, =| repressed expression, --- binding, -+- dissociation, ..> indirect effect, -/- lost interaction, ... state change.
* Erastin -| the complex of SLC7A11/117881641 [SLC7A11]/117881646 [SLC7A11] + SLC3A2
* Sorafenib (USAN/INN) -| the complex of SLC7A11/117881641 [SLC7A11]/117881646 [SLC7A11] + SLC3A2
* L-Glutamate -| the complex of SLC7A11/117881641 [SLC7A11]/117881646 [SLC7A11] + SLC3A2
* Sulfasalazine (USP/INN) -| the complex of SLC7A11/117881641 [SLC7A11]/117881646 [SLC7A11] + SLC3A2
* SLC3A2 --- SLC7A11/117881641 [SLC7A11]/117881646 [SLC7A11]
* RSL3 -| GPX4
* Fe3+ --- 117882963 [TF]
* 117882963 [TF] --- TFRC
* TFRC --- 117882963 [TF]
* PCBP2 --- Fe2+
* VDAC2/VDAC3 -> Hydroxyl radical/Hydrogen peroxide (indirect effect)
* CYBB -> Hydroxyl radical/Hydrogen peroxide (indirect effect)
* Fe3+ --- FTH1 group (FTH1, FTL, 117886557 [FTH1], 117886609 [FTH1], 117886611 [FTH1], 117886612 [FTH1], 117886758 [FTH1], 117886782 [FTH1])
* NCOA4 --- FTH1 group

Genes:
* HMOX1 (117881059): heme oxygenase 1 [K00510; EC 1.14.14.18]
* FTH1 (117877419): ferritin heavy chain [K00522; EC 1.16.3.1]
* 117886557: ferritin heavy chain A [K00522; EC 1.16.3.1]
* 117886609: ferritin heavy chain A-like [K00522; EC 1.16.3.1]
* 117886611: ferritin heavy chain A-like [K00522; EC 1.16.3.1]
* 117886612: ferritin heavy chain A-like [K00522; EC 1.16.3.1]
* 117886758: ferritin heavy chain A-like [K00522; EC 1.16.3.1]
* 117886782: ferritin heavy chain A-like [K00522; EC 1.16.3.1]
* FTL (117889214): ferritin light chain [K00522; EC 1.16.3.1]
* SAT1 (117868845): diamine acetyltransferase 1 [K00657; EC 2.3.1.57]
* 117869666: diamine acetyltransferase 2-like isoform X1 [K00657; EC 2.3.1.57]
* 117869667: diamine acetyltransferase 2-like isoform X1 [K00657; EC 2.3.1.57]
* 117869721: diamine acetyltransferase 2-like isoform X1 [K00657; EC 2.3.1.57]
* SATL1 (117882620): spermidine/spermine N(1)-acetyltransferase-like protein 1 [K00657; EC 2.3.1.57]
* ACSL1 (117878432): long-chain-fatty-acid--CoA ligase 1 isoform X1 [K01897; EC 6.2.1.3]
* ACSL5 (117880683): long-chain-fatty-acid--CoA ligase 5 [K01897; EC 6.2.1.3]
* ACSL6 (117881394): long-chain-fatty-acid--CoA ligase 6 isoform X1 [K01897; EC 6.2.1.3]
* ACSL3 (117882560): long-chain-fatty-acid--CoA ligase 3 [K01897; EC 6.2.1.3]
* ACSL4 (117882787): long-chain-fatty-acid--CoA ligase 4 isoform X1 [K01897; EC 6.2.1.3]
* GPX4 (117869003): phospholipid hydroperoxide glutathione peroxidase [K05361; EC 1.11.1.12]
* PRNP (117872934): major prion protein homolog [K05634]
* TFRC (117882566): transferrin receptor protein 1 [K06503]
* SLC3A2 (117880174): 4F2 cell-surface antigen heavy chain [K06519]
* ATG7 (117880185): ubiquitin-like modifier-activating enzyme ATG7 isoform X1 [K08337]
* ATG5 (117875064): autophagy protein 5 isoform X1 [K08339]
* NCOA4 (117880775): nuclear receptor coactivator 4 [K09289]
* STEAP3 (117884661): metalloreductase STEAP3 isoform X1 [K10142; EC 1.16.1.-]
* MAP1LC3C (117875592): microtubule-associated proteins 1A/1B light chain 3C [K10435]
* 117879785: microtubule-associated proteins 1A/1B light chain 3C-like [K10435]
* MAP1LC3A (117885771): microtubule-associated proteins 1A/1B light chain 3A [K10435]
* MAP1LC3B (117886790): microtubule-associated proteins 1A/1B light chain 3B [K10435]
* 117888834: microtubule-associated proteins 1A/1B light chain 3C-like [K10435]
* GCLC (117875228): glutamate--cysteine ligase catalytic subunit isoform X1 [K11204; EC 6.3.2.2]
* GCLM (117881253): glutamate--cysteine ligase regulatory subunit [K11205]
* PCBP2 (117889215): poly(rC)-binding protein 2 isoform X1 [K13162]
* LPCAT3 (117885635): lysophospholipid acyltransferase 5 [K13515; EC 2.3.1.23, 2.3.1.-]
* CP (117883128): ceruloplasmin [K13624; EC 1.16.3.1]
* SLC7A11 (117878416): cystine/glutamate transporter [K13869]
* 117881641: cystine/glutamate transporter-like [K13869]
* 117881646: cystine/glutamate transporter-like isoform X1 [K13869]
* 117871705: solute carrier family 40 member 1-like [K14685]
* SLC40A1 (117884705): solute carrier family 40 member 1 isoform X1 [K14685]
* SLC39A8 (117878403): metal cation symporter ZIP8 isoform X1 [K14714]
* SLC39A14 (117872971): metal cation symporter ZIP14 [K14720]
* 117882963: transferrin [K14736]
* VDAC2 (117879866): voltage-dependent anion-selective channel protein 2 [K15040]
* VDAC3 (117873055): voltage-dependent anion-selective channel protein 3 isoform X1 [K15041]
* SLC11A2 (117889286): natural resistance-associated macrophage protein 2 isoform X1 [K21398]
* CYBB (117868526): cytochrome b-245 heavy chain [K21421; EC 1.-.-.-]
* GSS (117886179): glutathione synthetase [K21456; EC 6.3.2.3]

This pathway is Ferroptosis - Trachemys scripta elegans (red-eared slider).
KEGG pathway tst04216
Class: Cellular Processes > Cell growth and death
